# Redox homeostasis > glutathione-based redox regulation > glutathione S-transferase activities > class phi glutathione S-transferase

Organism: Eragrostis curvula
Source: MapMan bin assignment (PLAZA 5.0)

Genes assigned to this bin (32):
EIF6, EJB05_08107, EJB05_08108, EJB05_08110, EJB05_08707, EJB05_08735, EJB05_16514, EJB05_16885, EJB05_16887, EJB05_23528, EJB05_23541, EJB05_28864, EJB05_30439, EJB05_30440, EJB05_30442, EJB05_30443, EJB05_30446, EJB05_30449, EJB05_30453, EJB05_30454, EJB05_30455, EJB05_30456, EJB05_30459, EJB05_30468, EJB05_33881,
EJB05_33882, EJB05_33883, EJB05_33893, EJB05_33906, EJB05_37324, EJB05_43749, EJB05_55374

Identifier: 10.3.3.4
Parent bin: Redox homeostasis > glutathione-based redox regulation > glutathione S-transferase activities
